Organism: candidate division MSBL1 archaeon SCGC-AAA259I09. Proteins placed by automatic annotation (unreviewed entries).

Member: phosphoenolpyruvate carboxykinase (GTP) (EC 4.1.1.32). Genes: pckG (AKJ37_00590, A0A133UVS2)
  oxaloacetate + GTP = phosphoenolpyruvate + GDP + CO2 [RHEA:10388]
Member: fructose-bisphosphatase (EC 3.1.3.11); fructose-bisphosphate aldolase (EC 4.1.2.13). Genes: fbp (AKJ37_02370, A0A133UU80)
  beta-D-fructose 1,6-bisphosphate + H2O = beta-D-fructose 6-phosphate + phosphate [RHEA:11064]
  beta-D-fructose 1,6-bisphosphate = D-glyceraldehyde 3-phosphate + dihydroxyacetone phosphate [RHEA:14729]
Member: pyruvate, water dikinase (EC 2.7.9.2). Genes: AKJ37_01280 (A0A133UV84)
  pyruvate + ATP + H2O = phosphoenolpyruvate + AMP + phosphate + 2 H(+) [RHEA:11364]

Pathway: gluconeogenesis (carbohydrate biosynthesis) in candidate division MSBL1 archaeon SCGC-AAA259I09.
